fatty acid beta-oxidation V (unsaturated, odd number, di-isomerase-dependent) in Paragemmobacter aquarius
Subsystem of Gemmobacter-aquarius (paromita98/RECONSTRUCTION-OF-GENOME-SCALE-METABOLIC-MODEL), a genome-scale metabolic model of Paragemmobacter aquarius. It holds 10 reactions and 2 genes.

- (3Z)-Dodecenoyl-CoA <=> H+ + (2E)-Dodecenoyl-CoA in the cytosol. 3-cis-Dodecenoyl-CoA delta3-cis-delta2-trans-isomerase (EC 5.3.3.8), encoded by NZ_CP028918_1_3273665_3275830.
- cis,cis-3,6-Dodecadienoyl-CoA <=> trans,cis-Lauro-2,6-dienoyl-CoA in the cytosol. cis,cis-3,6-Dodecadienoyl-CoA delta3-cis-delta2-trans-isomerase (EC 5.3.3.8), encoded by NZ_CP028918_1_3273665_3275830.
- Hexadecenoyl-CoA => H+ + (2E)-Hexadecenoyl-CoA in the cytosol. hexadecenoyl-coa cis-trans isomerization (EC 5.3.3.8), encoded by NZ_CP028918_1_3273665_3275830.
- Octadecenoyl-CoA => (2E)-Octadecenoyl-CoA in the cytosol. Octadecenoyl-coa cis-trans isomerization (EC 5.3.3.8), encoded by NZ_CP028918_1_3273665_3275830.
- Tetradecenoyl-CoA => H+ + (2E)-Tetradecenoyl-CoA in the cytosol. tetradecenoyl-coa cis-trans isomerization (EC 5.3.3.8), encoded by NZ_CP028918_1_3273665_3275830.
- H+ + O2 + strcoa => H2O2 + (2E)-Octadecenoyl-CoA in the cytosol. acyl-CoA oxidase (octadecanoyl-CoA), peroxisomal (EC 1.3.3.6), encoded by NZ_CP028918_1_1458708_1457545.
- O2 + Palmitoyl-CoA => H2O2 + (2E)-Hexadecenoyl-CoA in the cytosol. acyl-CoA oxidase (hexadecanoyl-CoA), peroxisomal (EC 1.3.3.6), encoded by NZ_CP028918_1_1458708_1457545.
- O2 + Myristoyl-CoA => H2O2 + (2E)-Tetradecenoyl-CoA in the cytosol. acyl-CoA oxidase (EC 1.3.3.6), encoded by NZ_CP028918_1_1458708_1457545.
- O2 + Lauroyl-CoA => H2O2 + (2E)-Dodecenoyl-CoA in the cytosol. acyl-CoA oxidase (dodecanoyl-CoA), peroxisomal (EC 1.3.3.6), encoded by NZ_CP028918_1_1458708_1457545.
- O2 + Decanoyl-CoA => H2O2 + (2E)-Decenoyl-CoA in the cytosol. acyl-CoA oxidase (decanoyl-CoA), peroxisomal (EC 1.3.3.6), encoded by NZ_CP028918_1_1458708_1457545.